Pathway: Phenylalanine, tyrosine and tryptophan biosynthesis - Bacillus altitudinis
KEGG pathway balt00400
Organism: Bacillus altitudinis (Prokaryotes > Bacteria > Bacilli > Bacillus)
The steps and any description are KEGG's general ones. This genome's genes are matched to them by orthology.
Class: Metabolism > Amino acid metabolism

[Shikimate pathway, phosphoenolpyruvate + erythrose-4P => chorismate (module M00022, complete in this genome)]
(1) Phosphoenolpyruvate + D-Erythrose 4-phosphate => 2-Dehydro-3-deoxy-D-arabino-heptonate 7-phosphate. Phosphoenolpyruvate + D-Erythrose 4-phosphate + H2O <=> 2-Dehydro-3-deoxy-D-arabino-heptonate 7-phosphate + Orthophosphate (R01826, EC 2.5.1.54). Catalysed by 3-deoxy-7-phosphoheptulonate synthase / chorismate mutase: aroF (CFN77_14090).
(2) 2-Dehydro-3-deoxy-D-arabino-heptonate 7-phosphate => 3-Dehydroquinate. 2-Dehydro-3-deoxy-D-arabino-heptonate 7-phosphate <=> 3-Dehydroquinate + Orthophosphate (R03083, EC 4.2.3.4). Catalysed by 3-dehydroquinate synthase: CFN77_10740.
(3) 3-Dehydroquinate <=> 3-Dehydroshikimate. 3-Dehydroquinate <=> 3-Dehydroshikimate + H2O (R03084, EC 4.2.1.10). Catalysed by 3-dehydroquinate dehydratase I: CFN77_01820; 3-dehydroquinate dehydratase II: aroQ (CFN77_11655).
(4) 3-Dehydroshikimate <=> Shikimate. Shikimate + NADP+ <=> 3-Dehydroshikimate + NADPH + H+ (R02413, EC 1.1.1.25). Catalysed by shikimate dehydrogenase: CFN77_12280.
(5) Shikimate => Shikimate 3-phosphate. ATP + Shikimate <=> ADP + Shikimate 3-phosphate (R02412, EC 2.7.1.71). Catalysed by shikimate kinase: CFN77_01855.
(6) Shikimate 3-phosphate <=> 5-O-(1-Carboxyvinyl)-3-phosphoshikimate. Phosphoenolpyruvate + Shikimate 3-phosphate <=> Orthophosphate + 5-O-(1-Carboxyvinyl)-3-phosphoshikimate (R03460, EC 2.5.1.19). Catalysed by 3-phosphoshikimate 1-carboxyvinyltransferase: aroA (CFN77_10690).
(7) 5-O-(1-Carboxyvinyl)-3-phosphoshikimate => Chorismate. 5-O-(1-Carboxyvinyl)-3-phosphoshikimate <=> Chorismate + Orthophosphate (R01714, EC 4.2.3.5). Catalysed by chorismate synthase: CFN77_10745.

[Tryptophan biosynthesis, chorismate => tryptophan (module M00023, partly present)]
(1) Chorismate => Anthranilate. Chorismate + Ammonia <=> Anthranilate + Pyruvate + H2O (R00985, EC 4.1.3.27). Catalysed by anthranilate synthase component I: CFN77_10730. Alternatively: Chorismate + L-Glutamine <=> Anthranilate + Pyruvate + L-Glutamate (R00986, EC 4.1.3.27). Catalysed by anthranilate synthase component I: CFN77_10730.
(2) Anthranilate <=> N-(5-Phospho-D-ribosyl)anthranilate. N-(5-Phospho-D-ribosyl)anthranilate + Diphosphate <=> Anthranilate + 5-Phospho-alpha-D-ribose 1-diphosphate (R01073, EC 2.4.2.18). Catalysed by anthranilate phosphoribosyltransferase: trpD (CFN77_10725).
(3) N-(5-Phospho-D-ribosyl)anthranilate <=> 1-(2-Carboxyphenylamino)-1-deoxy-D-ribulose 5-phosphate (R03509, EC 5.3.1.24). Catalysed by phosphoribosylanthranilate isomerase: CFN77_10715.
(4) 1-(2-Carboxyphenylamino)-1-deoxy-D-ribulose 5-phosphate <=> Indoleglycerol phosphate. 1-(2-Carboxyphenylamino)-1-deoxy-D-ribulose 5-phosphate <=> Indoleglycerol phosphate + CO2 + H2O (R03508, EC 4.1.1.48). Catalysed by indole-3-glycerol phosphate synthase: trpC (CFN77_10720).
(5) Indoleglycerol phosphate <=> L-Tryptophan. L-Serine + Indoleglycerol phosphate <=> L-Tryptophan + D-Glyceraldehyde 3-phosphate + H2O (R02722, EC 4.2.1.20). Catalysed by tryptophan synthase alpha chain: CFN77_10705; tryptophan synthase beta chain: trpB (CFN77_10710).

[Phenylalanine biosynthesis, chorismate => phenylpyruvate => phenylalanine (module M00024, partly present)]
(1) Chorismate <=> Prephenate (R01715, EC 5.4.99.5). Catalysed by chorismate mutase: aroH (CFN77_10735); chorismate mutase: CFN77_12965; 3-deoxy-7-phosphoheptulonate synthase / chorismate mutase: aroF.
(2) Prephenate => Phenylpyruvate. Prephenate <=> Phenylpyruvate + H2O + CO2 (R01373, EC 4.2.1.51). Catalysed by prephenate dehydratase: pheA (CFN77_12960).
(3) Phenylpyruvate <=> L-Phenylalanine. L-Phenylalanine + 2-Oxoglutarate <=> Phenylpyruvate + L-Glutamate (R00694, EC 2.6.1.9). Catalysed by histidinol-phosphate aminotransferase: CFN77_10700.

[Tyrosine biosynthesis, chorismate => HPP => tyrosine (module M00025, partly present)]
(1) Chorismate <=> Prephenate. Reaction R01715 (aroH, CFN77_12965, aroF), as in step 1 of module M00024.
(2) Prephenate <=> 3-(4-Hydroxyphenyl)pyruvate. Prephenate + NAD+ <=> 3-(4-Hydroxyphenyl)pyruvate + CO2 + NADH + H+ (R01728, EC 1.3.1.12). Catalysed by prephenate dehydrogenase: CFN77_10695.
(3) 3-(4-Hydroxyphenyl)pyruvate <=> L-Tyrosine. L-Tyrosine + 2-Oxoglutarate <=> 3-(4-Hydroxyphenyl)pyruvate + L-Glutamate (R00734, EC 2.6.1.9). Catalysed by histidinol-phosphate aminotransferase: CFN77_10700.

[Further reactions]
L-Arogenate => L-Phenylalanine. L-Arogenate <=> L-Phenylalanine + H2O + CO2 (R00691, EC 4.2.1.51). Catalysed by prephenate dehydratase: pheA.
Indoleglycerol phosphate <=> Indole. Indoleglycerol phosphate <=> Indole + D-Glyceraldehyde 3-phosphate (R02340, EC 4.2.1.20). Catalysed by tryptophan synthase alpha chain: CFN77_10705; tryptophan synthase beta chain: trpB.
Indole => L-Tryptophan. L-Serine + Indole <=> L-Tryptophan + H2O (R00674, EC 4.2.1.20). Catalysed by tryptophan synthase alpha chain: CFN77_10705; tryptophan synthase beta chain: trpB.

[Modules complete in this genome]
Shikimate pathway, phosphoenolpyruvate + erythrose-4P => chorismate (M00022)
